Guanine degradation in Pseudomonas graminis

Class: Purine metabolism. Proteins placed by automatic annotation (unreviewed entries).

Sub-pathway: xanthine from guanine
Step 1 of 1: guanine deaminase (EC 3.5.4.3). Genes: FX982_04737 (A0A6M8MF34)
  guanine + H2O + H(+) = xanthine + NH4(+) [RHEA:14665]
